Organism: Penicillium ucsense. Proteins placed by automatic annotation (unreviewed entries).

Sub-pathway: dimethylallyl diphosphate from isopentenyl diphosphate
Step 1 of 1: isopentenyl-diphosphate Delta-isomerase (EC 5.3.3.2). Genes: PECM_005376 (A0A8J8W564)
  isopentenyl diphosphate = dimethylallyl diphosphate [RHEA:23284]

Pathway: dimethylallyl diphosphate biosynthesis (isoprenoid biosynthesis) in Penicillium ucsense.
